Wolbachia endosymbiont of Diaphorina citri isolate KPSwDI15P40
============================================================

Carbohydrate-active enzymes of this genome, by CAZy family (locus or protein name [GenBank protein]).
Taxonomy ID: 116598
Lineage: cellular organisms; Bacteria; Pseudomonadati; Pseudomonadota; Alphaproteobacteria; Rickettsiales; Anaplasmataceae; Wolbachieae; Wolbachia; unclassified Wolbachia
Glycoside Hydrolases (GH) in 9 proteins; GlycosylTransferases (GT) in 7 proteins; Carbohydrate Esterases (CE) in 3 proteins

GH5
  HGO48_02750 [QJT95088.1]
  HGO53_03460 [QJT96958.1]
  HGO49_02750 [QJT96331.1]
GH25
  HGO48_06995 [QJT95024.1]
  HGO53_01175 [QJT96579.1]
  HGO49_07060 [QJT96266.1]
GHnc
  HGO48_01040 [QJT94071.1]
  HGO53_01750 [QJT96674.1]
  HGO49_01040 [QJT95312.1]
GT2
  HGO49_04340 [QJT95847.1]
  HGO48_04340 [QJT94608.1]
  HGO53_05050 [QJT97209.1]
GT28
  HGO48_03105 (MurG) [QJT94412.1]
  HGO49_03105 (MurG) [QJT95652.1]
  HGO53_03815 (MurG) [QJT97014.1]
GT119
  HGO48_02585 (RodA) [QJT94331.1]
CE4
  HGO53_05360 [QJT97263.1]
  HGO48_04650 [QJT94662.1]
  HGO49_04650 [QJT95901.1]